MapMan bin: Secondary metabolism > terpenoids > mevalonate pathway > acetyl-CoA C-acyltransferase
Species: Eucalyptus grandis
Database: MapMan bin assignment (PLAZA 5.0)
Identifier: 9.1.1.1
Parent bin: Secondary metabolism > terpenoids > mevalonate pathway

Genes assigned to this bin (2):
- LOC104428137 (acetyl-CoA acetyltransferase, cytosolic 1)
- Eucgr.H00849
